# Pathways in cancer - Sorex araneus (European shrew) (part 2 of 2)
KEGG pathway sara05200
Organism: Sorex araneus (European shrew) (Eukaryotes > Animals > Mammals > Eulipotyphla)
Genes are placed on KEGG's reference pathway by orthology. The organism may not use every step.

## Genes
- PLCG1 (101545860): 1-phosphatidylinositol 4,5-bisphosphate phosphodiesterase gamma-1 isoform X2 [K01116; EC 3.1.4.11]
- EPOR (101545876): erythropoietin receptor [K05079]
- LRP6 (101545951): low-density lipoprotein receptor-related protein 6 [K03068]
- MLH1 (101546042): DNA mismatch repair protein Mlh1 isoform X1 [K08734]
- BIRC2 (101546184): baculoviral IAP repeat-containing protein 2 [K16060]
- 101546243: glutathione S-transferase [K00799; EC 2.5.1.18]
- TGFB3 (101546290): transforming growth factor beta-3 [K13377]
- TCF7L2 (101546297): transcription factor 7-like 2 isoform X2 [K04491]
- RUNX1T1 (101546348): protein CBFA2T1 isoform X1 [K10053]
- MDM2 (101546351): E3 ubiquitin-protein ligase Mdm2 isoform X1 [K06643; EC 2.3.2.27]
- IL15RA (101546365): interleukin-15 receptor subunit alpha [K05074]
- DLL1 (101546403): delta-like protein 1 [K06051]
- BIRC3 (101546443): baculoviral IAP repeat-containing protein 3 [K16060]
- EDNRA (101546450): endothelin-1 receptor isoform X1 [K04197]
- BID (101546492): BH3-interacting domain death agonist [K04726]
- F2 (101546501): prothrombin [K01313; EC 3.4.21.5]
- 101546536: glutathione S-transferase [K00799; EC 2.5.1.18]
- IL2RA (101546623): interleukin-2 receptor subunit alpha [K05068]
- KIF7 (101546664): LOW QUALITY PROTEIN: kinesin-like protein KIF7 [K18806]
- 101546676: glutathione S-transferase [K00799; EC 2.5.1.18]
- 101546696: protein kinase A [K04345; EC 2.7.11.11]
- FGF9 (101546702): fibroblast growth factor 9 [K04358]
- IFNGR1 (101546718): interferon gamma receptor 1 [K05132]
- BCL2L11 (101546719): bcl-2-like protein 11 isoform X1 [K16341]
- EPO (101546751): erythropoietin [K05437]
- HRAS (101546777): GTPase HRas [K02833]
- PLCB4 (101546811): 1-phosphatidylinositol 4,5-bisphosphate phosphodiesterase beta-4 isoform X1 [K05858; EC 3.1.4.11]
- FZD5 (101546854): frizzled-5 [K02375]
- APPL1 (101546914): DCC-interacting protein 13-alpha [K08733]
- CALML4 (101546941): calmodulin-like protein 4 [K02183]
- HGF (101546946): hepatocyte growth factor isoform X1 [K05460]
- ADCY3 (101547055): adenylate cyclase type 3 [K08043; EC 4.6.1.1]
- CXCR4 (101547089): C-X-C chemokine receptor type 4 [K04189]
- 101547102: glutathione S-transferase [K00799; EC 2.5.1.18]
- PIK3R3 (101547106): phosphatidylinositol 3-kinase regulatory subunit gamma isoform X1 [K02649]
- PDGFB (101547238): platelet-derived growth factor subunit B [K17386]
- CRKL (101547306): crk-like protein [K04438]
- KIT (101547411): mast/stem cell growth factor receptor Kit isoform X2 [K05091; EC 2.7.10.1]
- GNB3 (101547419): guanine nucleotide-binding protein G(I)/G(S)/G(T) subunit beta-3 [K07825]
- CDH1 (101547461): cadherin-1 [K05689]
- GSTM3 (101547538): glutathione S-transferase Mu 3 [K00799; EC 2.5.1.18]
- RET (101547575): proto-oncogene tyrosine-protein kinase receptor Ret [K05126; EC 2.7.10.1]
- PMAIP1 (101547642): phorbol-12-myristate-13-acetate-induced protein 1 [K10131]
- FZD1 (101547645): frizzled-1 [K02432]
- PRKCB (101547658): protein kinase C beta type isoform X2 [K19662; EC 2.7.11.13]
- PLCB1 (101547690): 1-phosphatidylinositol 4,5-bisphosphate phosphodiesterase beta-1 isoform X1 [K05858; EC 3.1.4.11]
- LEF1 (101547696): lymphoid enhancer-binding factor 1 isoform X1 [K04492]
- LAMC1 (101547700): laminin, gamma 1 [K05635]
- SMAD2 (101547889): mothers against decapentaplegic homolog 2 isoform X1 [K04500]
- PTGER3 (101547928): prostaglandin E2 receptor EP3 subtype isoform X1 [K04260]
- IL15 (101547946): interleukin-15 [K05433]
- FGF1 (101548050): fibroblast growth factor 1 isoform X1 [K18496]
- FZD6 (101548121): frizzled-6 [K02376]
- CBL (101548296): E3 ubiquitin-protein ligase CBL [K04707; EC 2.3.2.27]
- PIK3CD (101548304): phosphatidylinositol 4,5-bisphosphate 3-kinase catalytic subunit delta isoform [K00922; EC 2.7.1.153]
- WNT9A (101548323): protein Wnt-9a [K01064]
- BMP2 (101548404): bone morphogenetic protein 2 [K21283]
- GNG13 (101548469): guanine nucleotide-binding protein G(I)/G(S)/G(O) subunit gamma-13 [K04547]
- RB1 (101548470): retinoblastoma-associated protein [K06618]
- VEGFA (101548477): vascular endothelial growth factor A isoform X3 [K05448]
- NCOA4 (101548488): nuclear receptor coactivator 4 [K09289]
- SPI1 (101548532): transcription factor PU.1 [K09438]
- CXCL12 (101548656): stromal cell-derived factor 1 isoform X2 [K10031]
- MGST3 (101548683): microsomal glutathione S-transferase 3 [K00799; EC 2.5.1.18]
- LPAR1 (101548706): lysophosphatidic acid receptor 1 [K04289]
- MGST2 (101548751): microsomal glutathione S-transferase 2 [K00799; EC 2.5.1.18]
- PIM1 (101548795): serine/threonine-protein kinase pim-1 [K04702; EC 2.7.11.1]
- NOS2 (101548820): nitric oxide synthase, inducible [K13241; EC 1.14.13.39]
- CTBP1 (101548868): C-terminal-binding protein 1 [K04496; EC 1.1.1.428]
- IL23A (101548978): interleukin-23 subunit alpha [K05426]
- HHIP (101549011): hedgehog-interacting protein [K06231]
- PML (101549024): protein PML [K10054; EC 2.3.2.-]
- IGF1R (101549049): insulin-like growth factor 1 receptor [K05087; EC 2.7.10.1]
- FLT4 (101549127): vascular endothelial growth factor receptor 3 [K05097; EC 2.7.10.1]
- ADCY6 (101549131): adenylate cyclase type 6 [K08046; EC 4.6.1.1]
- WNT16 (101549154): protein Wnt-16 [K01558]
- RASGRP1 (101549191): RAS guanyl-releasing protein 1 [K04350]
- TGFB2 (101549205): transforming growth factor beta-2 isoform X1 [K13376]
- RXRG (101549211): retinoic acid receptor RXR-gamma [K08526]
- VEGFB (101549227): vascular endothelial growth factor B isoform X1 [K16858]
- CTNNA2 (101549290): catenin alpha-2 [K05691]
- XIAP (101549358): E3 ubiquitin-protein ligase XIAP [K04725; EC 2.3.2.27]
- FGF17 (101549380): fibroblast growth factor 17 isoform X1 [K04358]
- HSP90AB1 (101549543): heat shock protein HSP 90-beta isoform X1 [K04079]
- NFKB1 (101549580): nuclear factor NF-kappa-B p105 subunit [K02580]
- TPM3 (101549588): tropomyosin alpha-3 chain isoform X2 [K09290]
- 101549593: interferon alpha [K05414]
- CAMK2B (101549665): calcium/calmodulin-dependent protein kinase type II subunit beta isoform X1 [K04515; EC 2.7.11.17]
- 101549686: cytochrome c [K08738]
- GADD45G (101549691): growth arrest and DNA damage-inducible protein GADD45 gamma [K04402]
- FN1 (101549777): fibronectin [K05717]
- CAMK2D (101549827): calcium/calmodulin-dependent protein kinase type II subunit delta isoform X1 [K04515; EC 2.7.11.17]
- RARB (101549877): retinoic acid receptor beta isoform X2 [K08528]
- BAD (101549930): bcl2-associated agonist of cell death [K02158]
- DVL3 (101549958): segment polarity protein dishevelled homolog DVL-3 [K02353]
- PAX8 (101549982): paired box protein Pax-8 isoform X1 [K09293]
- TRAF2 (101550002): TNF receptor-associated factor 2 [K03173; EC 2.3.2.27]
- ARNT2 (101550019): aryl hydrocarbon receptor nuclear translocator 2 [K15589]
- NCOA3 (101550023): nuclear receptor coactivator 3 [K11256; EC 2.3.1.48]
- JAK2 (101550196): tyrosine-protein kinase JAK2 [K04447; EC 2.7.10.2]
- CCNE1 (101550200): G1/S-specific cyclin-E1 [K06626]
- SP1 (101550205): transcription factor Sp1 isoform X1 [K04684]
- APC (101550252): adenomatous polyposis coli protein [K02085]
- FGF16 (101550339): fibroblast growth factor 16 [K04358]
- WNT9B (101550368): protein Wnt-9b [K01064]
- RASGRP4 (101550382): RAS guanyl-releasing protein 4 [K12363]
- STAT2 (101550386): signal transducer and activator of transcription 2 [K11221]
- RALB (101550413): ras-related protein Ral-B [K07835]
- RPS6KB2 (101550456): ribosomal protein S6 kinase beta-2 [K04688; EC 2.7.11.1]
- PLD2 (101550489): phospholipase D2 isoform X1 [K01115; EC 3.1.4.4]
- ADCY8 (101550559): adenylate cyclase type 8 isoform X1 [K08048; EC 4.6.1.1]
- 101550569: ras-related protein O-RAL-like [K07834]
- TFG (101550587): protein TFG isoform X1 [K09292]
- ARHGEF12 (101550666): rho guanine nucleotide exchange factor 12 [K07532]
- BRAF (101550676): serine/threonine-protein kinase B-raf [K04365; EC 2.7.11.1]
- TCF7L1 (101550691): transcription factor 7-like 1 [K04490]
- MAP2K1 (101550720): dual specificity mitogen-activated protein kinase kinase 1 [K04368; EC 2.7.12.2]
- MITF (101550863): microphthalmia-associated transcription factor isoform X1 [K09455]
- SOS1 (101550972): LOW QUALITY PROTEIN: son of sevenless homolog 1 [K03099]
- LAMA5 (101550991): laminin subunit alpha-5 [K06240]
- TXNRD3 (101551013): thioredoxin reductase 3 [K22182; EC 1.8.1.9]
- 101551022: glutathione S-transferase [K00799; EC 2.5.1.18]
- 101551169: cyclin-dependent kinase inhibitor 2A [K06621]
- ITGA2 (101551216): integrin alpha-2 [K06481]
- PLCB2 (101551223): 1-phosphatidylinositol 4,5-bisphosphate phosphodiesterase beta-2 [K05858; EC 3.1.4.11]
- WNT2 (101551266): protein Wnt-2 [K00182]
- ZBTB17 (101551276): zinc finger and BTB domain-containing protein 17 isoform X1 [K10500]
- HEYL (101551321): hairy/enhancer-of-split related with YRPW motif-like protein [K09091]
- TGFB1 (101551346): transforming growth factor beta-1 [K13375]
- LAMB3 (101551415): laminin subunit beta-3 [K06244]
- CTBP2 (101551423): C-terminal-binding protein 2 [K04496; EC 1.1.1.428]
- WNT7B (101551490): protein Wnt-7b [K00572]
- FGFR3 (101551516): fibroblast growth factor receptor 3 [K05094; EC 2.7.10.1]
- TRAF4 (101551642): TNF receptor-associated factor 4 [K09848]
- FH (101551698): fumarate hydratase, mitochondrial [K01679; EC 4.2.1.2]
- ADCY9 (101551730): adenylate cyclase type 9 [K08049; EC 4.6.1.1]
- ADCY5 (101551819): adenylate cyclase type 5 [K08045; EC 4.6.1.1]
- FGF18 (101551840): fibroblast growth factor 18 [K04358]
- IL6ST (101551921): interleukin-6 receptor subunit beta [K05060]
- PRKCA (101551961): protein kinase C alpha type [K02677; EC 2.7.11.13]
- NOTCH4 (101551978): neurogenic locus notch homolog protein 4 [K20996]
- COL4A2 (101551980): collagen alpha-2(IV) chain [K06237]
- GSTO1 (101552024): glutathione S-transferase omega-1 isoform X3 [K00799; EC 2.5.1.18]
- VEGFD (101552026): vascular endothelial growth factor D [K05449]
- ITGA2B (101552061): integrin alpha-IIb [K06476]
- AXIN1 (101552077): axin-1 [K02157]
- LPAR4 (101552106): lysophosphatidic acid receptor 4 [K04275]
- STAT5B (101552185): signal transducer and activator of transcription 5B isoform X1 [K11224]
- COL4A1 (101552244): collagen alpha-1(IV) chain [K06237]
- 101552254: protein humpback-1-like [K05691]
- RAD51 (101552281): DNA repair protein RAD51 homolog 1 isoform X1 [K04482]
- MET (101552331): hepatocyte growth factor receptor isoform X1 [K05099; EC 2.7.10.1]
- NCOA1 (101552369): nuclear receptor coactivator 1 isoform X1 [K09101; EC 2.3.1.48]
- ALK (101552411): ALK tyrosine kinase receptor [K05119; EC 2.7.10.1]
- HEY1 (101552428): hairy/enhancer-of-split related with YRPW motif protein 1 isoform X2 [K09091]
- SMAD4 (101552483): mothers against decapentaplegic homolog 4 [K04501]
- CALML3 (101552535): calmodulin-like protein 3 [K02183]
- HMOX1 (101552548): heme oxygenase 1 [K00510; EC 1.14.14.18]
- GADD45A (101552620): growth arrest and DNA damage-inducible protein GADD45 alpha isoform X1 [K04402]
- 101552631: signal transducer and activator of transcription 5A isoform X1 [K11223]
- RASSF5 (101552636): ras association domain-containing protein 5 [K08015]
- IL12RB1 (101552662): interleukin-12 receptor subunit beta-1 [K05063]
- DCC (101552747): netrin receptor DCC [K06765]
- PTCH1 (101552783): protein patched homolog 1 [K06225]
- RASGRP2 (101552845): RAS guanyl-releasing protein 2 [K12361]
- EGFR (101552863): epidermal growth factor receptor [K04361; EC 2.7.10.1]
- STAT3 (101552896): signal transducer and activator of transcription 3 isoform X1 [K04692]
- FGF5 (101552920): fibroblast growth factor 5 [K04358]
- WNT6 (101552930): protein Wnt-6 [K00445]
- FGF20 (101552994): fibroblast growth factor 20 [K04358]
- CEBPA (101553119): CCAAT/enhancer-binding protein alpha [K09055]
- AGT (101553203): angiotensinogen [K09821]
- ITGAV (101553309): LOW QUALITY PROTEIN: integrin alpha-V [K06487]
- RXRA (101553357): retinoic acid receptor RXR-alpha [K08524]
- CCDC6 (101553371): coiled-coil domain-containing protein 6 [K09288]
- JAK3 (101553455): tyrosine-protein kinase JAK3 [K11218; EC 2.7.10.2]
- GSTP1 (101553461): glutathione S-transferase P [K23790; EC 2.5.1.18]
- TGFBR2 (101553495): TGF-beta receptor type-2 [K04388; EC 2.7.11.30]
- CCNA1 (101553498): cyclin-A1 [K06627]
- ARNT (101553552): aryl hydrocarbon receptor nuclear translocator [K09097]
- TXNRD2 (101553599): thioredoxin reductase 2, mitochondrial [K22182; EC 1.8.1.9]
- SHH (101553644): sonic hedgehog protein [K11988]
- RPS6KB1 (101553684): ribosomal protein S6 kinase beta-1 isoform X1 [K04688; EC 2.7.11.1]
- 101553725: glutathione S-transferase P [K23790; EC 2.5.1.18]
- TGFA (101553872): protransforming growth factor alpha [K08774]
- RAC3 (101553997): ras-related C3 botulinum toxin substrate 3 [K07861]
- PTGER2 (101553999): prostaglandin E2 receptor EP2 subtype [K04259]
- BBC3 (101554035): bcl-2-binding component 3 [K10132]
- PLCG2 (101554088): LOW QUALITY PROTEIN: 1-phosphatidylinositol 4,5-bisphosphate phosphodiesterase gamma-2 [K05859; EC 3.1.4.11]
- STAT6 (101554096): signal transducer and activator of transcription 6 [K11225]
- 101554111: RING-box protein 1-like [K03868; EC 2.3.2.32]
- SKP2 (101554118): S-phase kinase-associated protein 2 isoform X1 [K03875]
- IGF1 (101554190): insulin-like growth factor I isoform X4 [K05459]
- CUL2 (101554203): cullin-2 [K03870]
- EGLN1 (101554353): egl nine homolog 1 [K09592; EC 1.14.11.29]
- STAT1 (101554357): signal transducer and activator of transcription 1-alpha/beta [K11220]
- CALM1 (101554401): calmodulin isoform X1 [K02183]
- ARAF (101554406): serine/threonine-protein kinase A-Raf [K08845; EC 2.7.11.1]
- STAT4 (101554621): signal transducer and activator of transcription 4 [K11222]
- IL7R (101554650): interleukin-7 receptor subunit alpha [K05072]
- MTOR (101554656): LOW QUALITY PROTEIN: serine/threonine-protein kinase mTOR [K07203; EC 2.7.11.1]
- NOTCH2 (101554690): neurogenic locus notch homolog protein 2 [K20994]
- EGLN2 (101554704): egl nine homolog 2 [K09592; EC 1.14.11.29]
- 101554719: protein kinase A [K04345; EC 2.7.11.11]
- RALGDS (101554760): ral guanine nucleotide dissociation stimulator [K08732]
- CSF3R (101554763): granulocyte colony-stimulating factor receptor [K05061]
- DLL4 (101554841): delta-like protein 4 [K06051]
- MAX (101554854): protein max [K04453]
- DLL3 (101554874): delta-like protein 3 [K06051]
- AR (101554950): androgen receptor [K08557]
- EGLN3 (101555023): egl nine homolog 3 isoform X1 [K09592; EC 1.14.11.29]
- ESR2 (101555024): estrogen receptor beta [K08551]
- MAP2K2 (101555057): dual specificity mitogen-activated protein kinase kinase 2 [K04369; EC 2.7.12.2]
- HES1 (101555081): transcription factor HES-1 [K06054]
- RAC2 (101555118): ras-related C3 botulinum toxin substrate 2 [K07860]
- FGF7 (101555290): fibroblast growth factor 7 [K04358]
- FGFR2 (101555338): LOW QUALITY PROTEIN: fibroblast growth factor receptor 2 [K05093; EC 2.7.10.1]
- FGF2 (101555369): fibroblast growth factor 2 [K18497]
- PIM2 (101555372): serine/threonine-protein kinase pim-2 [K08806; EC 2.7.11.1]
- CCND1 (101555422): G1/S-specific cyclin-D1 [K04503]
- IL6R (101555492): interleukin-6 receptor subunit alpha [K05055]
- PRKACA (101555578): cAMP-dependent protein kinase catalytic subunit alpha isoform X1 [K04345; EC 2.7.11.11]
- LRP5 (101555586): low-density lipoprotein receptor-related protein 5 [K03068]
- GLI1 (101555602): zinc finger protein GLI1 isoform X1 [K16797]
- HSP90B1 (101555614): LOW QUALITY PROTEIN: endoplasmin [K09487]
- E2F1 (101555654): transcription factor E2F1 [K17454]
- ELK1 (101555656): ETS domain-containing protein Elk-1 [K04375]
- BCR (101555682): breakpoint cluster region protein [K08878; EC 2.7.11.1]
- SOS2 (101555769): son of sevenless homolog 2 isoform X1 [K03099]
- ELOC (101555774): transcription elongation factor B polypeptide 1 [K03872]
- HDAC1 (101555781): histone deacetylase 1 [K06067; EC 3.5.1.98]
- DDB2 (101555848): DNA damage-binding protein 2 [K10140]
- DAPK3 (101555849): death-associated protein kinase 3 [K08803; EC 2.7.11.1]
- JUP (101555990): junction plakoglobin [K10056]
- LAMA2 (101555992): laminin subunit alpha-2 [K05637]
- MECOM (101556018): MDS1 and EVI1 complex locus protein EVI1 isoform X1 [K04462; EC 2.1.1.367]
- GNB4 (101556046): guanine nucleotide-binding protein subunit beta-4 [K04538]
- MAPK8 (101556063): mitogen-activated protein kinase 8 isoform X1 [K04440; EC 2.7.11.24]
- FZD3 (101556188): frizzled-3 [K02329]
- PPARD (101556204): peroxisome proliferator-activated receptor delta isoform X1 [K04504]
- IL2 (101556429): interleukin-2 [K05429]
- JAK1 (101556525): tyrosine-protein kinase JAK1 [K11217; EC 2.7.10.2]
- MAPK9 (101556557): mitogen-activated protein kinase 9 isoform X1 [K04440; EC 2.7.11.24]
- CDK6 (101556590): cyclin-dependent kinase 6 [K02091; EC 2.7.11.22]
- PIK3CA (101556597): phosphatidylinositol 4,5-bisphosphate 3-kinase catalytic subunit alpha isoform [K00922; EC 2.7.1.153]
- FZD10 (101556629): frizzled-10 [K02842]
- CCNA2 (101556698): cyclin-A2 [K06627]
- RALA (101556703): ras-related protein Ral-A [K07834]
- GNB2 (101556740): guanine nucleotide-binding protein G(I)/G(S)/G(T) subunit beta-2 [K04537]
- NFKBIA (101556810): NF-kappa-B inhibitor alpha [K04734]
- PTGER1 (101557003): prostaglandin E2 receptor EP1 subtype [K04258]
- FOXO1 (101557018): forkhead box protein O1 [K07201]
- WNT1 (101557092): proto-oncogene Wnt-1 [K03209]
- 101557248: glutathione S-transferase [K00799; EC 2.5.1.18]
- ELOB (101557326): transcription elongation factor B polypeptide 2 [K03873]
- WNT10B (101557372): protein Wnt-10b [K01357]
- RAC1 (101557373): ras-related C3 botulinum toxin substrate 1 [K04392]
- EPAS1 (101557450): endothelial PAS domain-containing protein 1 [K09095]
- WNT7A (101557455): protein Wnt-7a [K00572]
- 101557519: glutathione S-transferase [K00799; EC 2.5.1.18]
- PGF (101557525): placenta growth factor [K16859]
- 101557527: LOW QUALITY PROTEIN: transforming protein RhoA-like [K04513]
- KRAS (101557531): GTPase KRas isoform X1 [K07827]
- WNT3A (101557532): protein Wnt-3a [K00312]
- IL4R (101557640): interleukin-4 receptor subunit alpha [K05071]
- 101557792: glutathione S-transferase [K00799; EC 2.5.1.18]
- GNAQ (101557809): guanine nucleotide-binding protein G(q) subunit alpha [K04634]
- ADCY1 (101557843): adenylate cyclase type 1 [K08041; EC 4.6.1.1]
- ITGA6 (101557845): integrin alpha-6 [K06485]
- TP53 (101558045): cellular tumor antigen p53 isoform X1 [K04451]
- 101558058: glutathione S-transferase [K00799; EC 2.5.1.18]
- SKP1 (101558065): S-phase kinase-associated protein 1 [K03094]
- SUFU (101558093): suppressor of fused homolog [K06229]
- JAG2 (101558136): protein jagged-2 [K21635]
- CREBBP (101558222): CREB-binding protein [K04498; EC 2.3.1.48]
- PTEN (101558235): phosphatidylinositol 3,4,5-trisphosphate 3-phosphatase and dual-specificity protein phosphatase PTEN [K01110; EC 3.1.3.16, 3.1.3.48, 3.1.3.67]
- IFNGR2 (101558386): interferon gamma receptor 2 [K05133]
- 101558408: cytochrome c [K08738]
- 101558495: glutathione S-transferase [K00799; EC 2.5.1.18]
- BCL2L1 (101558524): bcl-2-like protein 1 isoform X1 [K04570]
- TRAF1 (101558533): TNF receptor-associated factor 1 [K03172]
- FGF19 (101558545): fibroblast growth factor 19 [K22603]
- GNGT1 (101558565): guanine nucleotide-binding protein G(T) subunit gamma-T1 [K04548]
- IFNAR1 (101558656): interferon alpha/beta receptor 1 [K05130]
- FGF4 (101558816): fibroblast growth factor 4 [K04358]
- GNG11 (101558836): guanine nucleotide-binding protein G(I)/G(S)/G(O) subunit gamma-11 [K04546]
- AKT2 (101559009): RAC-beta serine/threonine-protein kinase isoform X2 [K04456; EC 2.7.11.1]
- PTCH2 (101559015): protein patched homolog 2 [K11101]
- 101559037: glutathione S-transferase [K00799; EC 2.5.1.18]
- FGF3 (101559085): fibroblast growth factor 3 [K04358]
- RASSF1 (101559163): ras association domain-containing protein 1 isoform X3 [K09850]
- PLCB3 (101559179): 1-phosphatidylinositol 4,5-bisphosphate phosphodiesterase beta-3 [K05858; EC 3.1.4.11]
- IFNAR2 (101559190): interferon alpha/beta receptor 2 [K05131]
- GLI3 (101559222): transcriptional activator GLI3 [K06230]
- CDK4 (101559274): cyclin-dependent kinase 4 [K02089; EC 2.7.11.22]
- GSTA4 (101559303): glutathione S-transferase A4 [K00799; EC 2.5.1.18]
- CALM3 (101559307): calmodulin [K02183]
- MAPK3 (101559341): mitogen-activated protein kinase 3 isoform X1 [K04371; EC 2.7.11.24]
- NRAS (101559343): GTPase NRas [K07828]
- F2RL3 (101559345): proteinase-activated receptor 4 [K04236]
- LAMB4 (101559369): laminin subunit beta-4 [K06245]
- CXCL8 (101559441): interleukin-8 [K10030]
- LPAR6 (105942807): lysophosphatidic acid receptor 6 [K04273]

## Compounds on the reference map, across all species
Hydrogen peroxide; DNA; Calcium cation; Fumarate; (S)-Malate; Diacylglycerol; Cholesterol; Androstenedione; Progesterone; Phosphatidate; Nitric oxide; Testosterone; 3',5'-Cyclic AMP; Prostaglandin E2; 1-Acyl-sn-glycerol 3-phosphate; Superoxide; Cortisol; Cortisone; Retinoate; Estradiol-17beta; Dehydroepiandrosterone; D-myo-Inositol 1,4,5-trisphosphate; Acrolein; Dihydrotestosterone; Phosphatidylinositol-3,4,5-trisphosphate; Flutamide; 9-cis-Retinoic acid; 2-Amino-1-methyl-6-phenylimidazo[4,5-b]pyridine; Hydroxyl radical; Hydroperoxyl radical; 4-Hydroxynonenal

## Related pathways
- PPAR signaling pathway; MAPK signaling pathway; Calcium signaling pathway; cAMP signaling pathway; Cytokine-cytokine receptor interaction; HIF-1 signaling pathway; Cell cycle; p53 signaling pathway; mTOR signaling pathway; PI3K-Akt signaling pathway; Apoptosis; Wnt signaling pathway; Notch signaling pathway; Hedgehog signaling pathway; TGF-beta signaling pathway; VEGF signaling pathway; Focal adhesion; ECM-receptor interaction; Adherens junction; JAK-STAT signaling pathway; Estrogen signaling pathway
